Organism: Rossellomorea aquimaris. Proteins placed by automatic annotation (unreviewed entries).

Member: thymidylate synthase (EC 2.1.1.45). Genes: thyA (BHE18_09805, A0A1J6WSX0)
  dUMP + (6R)-5,10-methylene-5,6,7,8-tetrahydrofolate = 7,8-dihydrofolate + dTMP [RHEA:12104]

Pathway: dTTP biosynthesis (pyrimidine metabolism) in Rossellomorea aquimaris.
